LOC103338951 targets
Prunus mume, PlantRegMap

Product: NAC domain-containing protein 46-like
Method: promoter motif matches that lie in conserved elements or pass the FunTFBS conservation filter

Targets with a functional binding site (FunTFBS) (1):
LOC107881903

Targets with a motif in a conserved element (86):
LOC103318585, LOC103319577, LOC103319730, LOC103320196, LOC103320258, LOC103320649, LOC103320941, LOC103320980, LOC103320988, LOC103321129, LOC103321205, LOC103321210, LOC103321572, LOC103321716, LOC103321757, LOC103322097, LOC103322191, LOC103322637, LOC103323103, LOC103323138, LOC103323408, LOC103323657, LOC103324343, LOC103324566, LOC103324693,
LOC103324782, LOC103325345, LOC103325383, LOC103325840, LOC103326624, LOC103327549, LOC103327741, LOC103327866, LOC103329619, LOC103329662, LOC103329788, LOC103329825, LOC103329917, LOC103329968, LOC103330471, LOC103332336, LOC103332455, LOC103333305, LOC103333386, LOC103333643, LOC103333847, LOC103334225, LOC103335339, LOC103335502, LOC103336389,
LOC103336721, LOC103336984, LOC103337008, LOC103337137, LOC103337163, LOC103337229, LOC103337946, LOC103339141, LOC103339159, LOC103339210, LOC103339287, LOC103339504, LOC103339597, LOC103339833, LOC103340057, LOC103340443, LOC103340772, LOC103342090, LOC103342221, LOC103342268, LOC103342987, LOC103343219, LOC103343375, LOC103343686, LOC103344668,
LOC107880277, LOC107880290, LOC107880342, LOC107880548, LOC107880937, LOC107881485, LOC107881580, LOC107881918, psbM, TRNAD-GUC, TRNAF-GAA
